Pathway: Novobiocin biosynthesis - Pseudomonas izuensis
KEGG pathway piz00401
Organism: Pseudomonas izuensis (Prokaryotes > Bacteria > other Gammaproteobacteria > Pseudomonas)
Genes are placed on KEGG's reference pathway by orthology. The organism may not use every step.
Class: Metabolism > Biosynthesis of other secondary metabolites

## Reactions
* L-Tyrosine <=> 3-(4-Hydroxyphenyl)pyruvate. L-Tyrosine + 2-Oxoglutarate <=> 3-(4-Hydroxyphenyl)pyruvate + L-Glutamate (R00734, EC 2.6.1.1, 2.6.1.57, 2.6.1.9). Catalysed by aspartate aminotransferase: LAB08_R18700, LAB08_R18920, LAB08_R29180; aspartate aminotransferase: LAB08_R46400; histidinol-phosphate aminotransferase: LAB08_R07970, LAB08_R14970; aromatic-amino-acid transaminase: LAB08_R17740.
* Prephenate => 3-(4-Hydroxyphenyl)pyruvate. Prephenate + NAD+ <=> 3-(4-Hydroxyphenyl)pyruvate + CO2 + NADH + H+ (R01728, EC 1.3.1.12). Catalysed by cyclohexadieny/prephenate dehydrogenase / 3-phosphoshikimate 1-carboxyvinyltransferase: LAB08_R14980.
